Folate Metabolism in Clostridium argentinense 89G
Subsystem of EMBL GEMs Clostridium argentinense 89G, a genome-scale metabolic model of Clostridium argentinense 89G. It holds 9 reactions and 12 genes.
The model file names no subsystems; reactions are grouped by the subsystem or pathway that their identifiers have in BiGG, VMH, KEGG or MetaCyc, so a group may be only a fragment of its pathway.

1. Formimidoyltransferase cyclodeaminase reversible (FTCD), EC 4.3.1.4
   2 H+ + 5forthf c => 5,10-Methenyltetrahydrofolate + Ammonium  (cytosol)

2. Methenyltetrahydrofolate cyclohydrolase (MTHFC), EC 3.5.4.9
   H2O + 5,10-Methenyltetrahydrofolate <=> 10-Formyltetrahydrofolate + H+  (cytosol)
   Genes: WP_039631227.1 or WP_039632669.1 or WP_039634401.1

3. Methylenetetrahydrofolate dehydrogenase (NADP) (MTHFD), EC 1.5.1.5
   5,10-Methylenetetrahydrofolate + NADP+ <=> 5,10-Methenyltetrahydrofolate + NADPH  (cytosol)
   Genes: WP_039632669.1

4. Glycolaldehyde dehydrogenase (GCALDD), EC 1.2.1.21
   Glycolaldehyde + H2O + NAD+ => Glycolate + 2 H+ + NADH  (cytosol)
   Genes: WP_039629602.1 or WP_039634330.1

5. Formimidoyltransferase cyclodeaminase (GLUFORT), EC 4.3.1.4
   L-Glutamate + 5forthf c <=> H+ + 5,6,7,8-Tetrahydrofolate + N-Formimidoyl-L-glutamate  (cytosol)
   Genes: WP_039631226.1

6. Formate-tetrahydrofolate ligase (FTHFLi), EC 6.3.4.3
   ATP + Formate + 5,6,7,8-Tetrahydrofolate => 10-Formyltetrahydrofolate + ADP + Phosphate  (cytosol)
   Genes: WP_039632669.1 or WP_039634401.1

7. Glycine Cleavage System (GLYCL), EC 2.1.2.10
   Glycine + NAD+ + 5,6,7,8-Tetrahydrofolate => CO2 + 5,10-Methylenetetrahydrofolate + NADH + Ammonium  (cytosol)
   Genes: WP_039631384.1 and WP_039631386.1 and WP_039631388.1 and WP_039631391.1 and WP_039631710.1

8. 2-amino-4-hydroxy-6-hydroxymethyldihydropteridine diphosphokinase (HPPK)
   ATP + 2 Amino 4 hydroxy 6 hydroxymethyl 7 8 dihydropteridine => AMP + H+ + 2 Amino 4 hydroxy 6 hydroxymethyl 7 8 dihydropteridine diphosphate  (cytosol)
   Genes: WP_039630569.1

9. Dihydropteroate synthase (FOLD3), EC 2.5.1.15
   4-Aminobenzoate + 2 Amino 4 hydroxy 6 hydroxymethyl 7 8 dihydropteridine diphosphate => Dihydropteroate + Diphosphate  (cytosol)

Genes: WP_039632669.1, WP_039634401.1, WP_039629602.1, WP_039634330.1, WP_039631226.1, WP_039631384.1, WP_039631386.1, WP_039631388.1, WP_039631391.1, WP_039631710.1, WP_039630569.1, WP_039631227.1